Amino acid metabolism > degradation > branched-chain amino acid > acyl-CoA dehydrogenase oxidation > ETF electron transfer flavoprotein heterodimer > subunit alpha
Spirodela polyrhiza, MapMan bin assignment (PLAZA 5.0)

Identifier: 4.2.7.8.1.1
Parent bin: Amino acid metabolism > degradation > branched-chain amino acid > acyl-CoA dehydrogenase oxidation > ETF electron transfer flavoprotein heterodimer

Genes assigned to this bin (1):
- Spipo3G0038200
